Phospholipid metabolism in Ureibacillus endophyticus

Class: Lipid metabolism. Proteins placed by automatic annotation (unreviewed entries).

Member: acyl phosphate:glycerol-3-phosphate acyltransferase (EC 2.3.1.275). Genes: plsY (D8M03_09375, A0A494Z324), plsY (D8M03_04200, A0A494Z8Q4)
  an acyl phosphate + sn-glycerol 3-phosphate = a 1-acyl-sn-glycero-3-phosphate + phosphate [RHEA:34075]
Member: phosphate acyltransferase (EC 2.3.1.274). Genes: plsX (D8M03_01695, A0A494ZAN4)
  a fatty acyl-[ACP] + phosphate = an acyl phosphate + holo-[ACP] [RHEA:42292]
